Pathway: Teichoic acid biosynthesis - Pseudomonas hormoni
KEGG pathway phom00552
Organism: Pseudomonas hormoni (Prokaryotes > Bacteria > other Gammaproteobacteria > Pseudomonas)
The steps and any description are KEGG's general ones. This genome's genes are matched to them by orthology.
Only part of this genome's gene assignments is listed here.
Class: Metabolism > Glycan biosynthesis and metabolism

## Reactions
- di-trans,poly-cis-Undecaprenyl diphosphate => di-trans,poly-cis-Undecaprenyl phosphate. di-trans,poly-cis-Undecaprenyl diphosphate + H2O <=> di-trans,poly-cis-Undecaprenyl phosphate + Orthophosphate (R05627, EC 3.6.1.27). Catalysed by undecaprenyl-diphosphatase: KJF94_10570.
